(R)-pantothenate biosynthesis in Desulfocurvibacter africanus subsp. africanus str. Walvis Bay

Class: Cofactor biosynthesis. Proteins placed by automatic annotation (unreviewed entries).

Sub-pathway: (R)-pantoate from 3-methyl-2-oxobutanoate
Step 1 of 2: 3-methyl-2-oxobutanoate hydroxymethyltransferase (EC 2.1.2.11). Genes: panB (Desaf_0491, F3YUG3)
  (6R)-5,10-methylene-5,6,7,8-tetrahydrofolate + 3-methyl-2-oxobutanoate + H2O = 2-dehydropantoate + (6S)-5,6,7,8-tetrahydrofolate [RHEA:11824]

Sub-pathway: beta-alanine from L-aspartate
Step 1 of 1: aspartate 1-decarboxylase (EC 4.1.1.11). Genes: panD (Desaf_0785, F3YUV9)
  L-aspartate + H(+) = beta-alanine + CO2 [RHEA:19497]

Sub-pathway: (R)-pantothenate from (R)-pantoate and beta-alanine
Step 1 of 1: pantoate--beta-alanine ligase (AMP-forming) (EC 6.3.2.1). Genes: panC (Desaf_1071, F3YX26)
  (R)-pantoate + beta-alanine + ATP = (R)-pantothenate + AMP + diphosphate + H(+) [RHEA:10912]
